One subsystem of EMBL GEMs Sphingopyxis terrae NBRC 15098 203 1, a genome-scale metabolic model of Sphingopyxis terrae NBRC 15098 203 1: 6 reactions and 7 genes.
The model file names no subsystems; reactions are grouped by the subsystem or pathway that their identifiers have in BiGG, VMH, KEGG or MetaCyc, so a group may be only a fragment of its pathway.

reaction | equation | compartment | EC | gene rule | PMID
Alanine racemase | L-Alanine <=> D-Alanine | cytosol | 5.1.1.1 | WP_062901167.1 or WP_062902338.1 | -
L-alanine transaminase | 2-Oxoglutarate + L-Alanine <=> L-Glutamate + Pyruvate | cytosol | 2.6.1.2 | WP_062901919.1 | -
Aspartate transaminase | 2-Oxoglutarate + L-Aspartate <=> L-Glutamate + Oxaloacetate | cytosol | 2.6.1.1 | WP_062901013.1 | -
L-asparaginase | L-Asparagine + H2O => L-Aspartate + Ammonium | cytosol | 3.5.1.38 | WP_082819903.1 | -
Asparagine synthase (glutamine-hydrolysing) | L-Aspartate + ATP + L-Glutamine + H2O => AMP + L-Asparagine + L-Glutamate + H+ + Diphosphate | cytosol | 6.3.5.4 | WP_062902176.1 | -
L-aspartate oxidase | L-Aspartate + H2O + O2 => Hydrogen peroxide + Ammonium + Oxaloacetate | cytosol | 1.4.3.2 | WP_062901776.1 | -

Subsystem: Alanine and Aspartate Metabolism